A KEGG organism pathway
Organism: Solobacterium moorei (Prokaryotes > Bacteria > other Bacillota > Solobacterium)
Projected from a reference pathway through KEGG orthologs, so not all of it need apply to this organism.

Reactions:
  N-Acetyl-alpha-D-glucosamine 1-phosphate => UDP-N-acetyl-alpha-D-glucosamine. UTP + N-Acetyl-alpha-D-glucosamine 1-phosphate <=> Diphosphate + UDP-N-acetyl-alpha-D-glucosamine (R00416, EC 2.7.7.23). Catalysed by bifunctional UDP-N-acetylglucosamine pyrophosphorylase / glucosamine-1-phosphate N-acetyltransferase: RGT18_00410, RGT18_01740.

Other genes on the map:
  galE (RGT18_17150): UDP-glucose 4-epimerase GalE [K01784; EC 5.1.3.2]
  glf (RGT18_05830): UDP-galactopyranose mutase [K01854; EC 5.4.99.9]

This pathway is O-Antigen nucleotide sugar biosynthesis - Solobacterium moorei.
KEGG pathway smoe00541
Class: Metabolism > Glycan biosynthesis and metabolism
